Glycerophospholipid metabolism in Rhodococcus ruber BKS 20-38

Class: Membrane lipid metabolism. Proteins placed by automatic annotation (unreviewed entries).

Member: glycerol-3-phosphate dehydrogenase [NAD(P)(+)] (EC 1.1.1.94); glycerol-3-phosphate dehydrogenase (NAD(+)) (EC 1.1.1.8). Genes: gpsA (G352_14608, M2YMX2), gpsA (G352_02277, M2ZIQ3)
  sn-glycerol 3-phosphate + NAD(+) = dihydroxyacetone phosphate + NADH + H(+) [RHEA:11092]
  sn-glycerol 3-phosphate + NADP(+) = dihydroxyacetone phosphate + NADPH + H(+) [RHEA:11096]
